2-oxosuberate biosynthesis in Methanosarcina thermophila TM-1

Class: Organic acid metabolism. Proteins placed by automatic annotation (unreviewed entries).

Member: methanogen homoaconitase (EC 4.2.1.114). Genes: hacB (MSTHT_2374, A0A0E3NDF9)
  (2R)-homocitrate = (2R,3S)-homoisocitrate [RHEA:32303]
